Organism: Hydrogenophaga borbori. Proteins placed by automatic annotation (unreviewed entries).

Sub-pathway: FAD from FMN
Step 1 of 1: FAD synthase (EC 2.7.7.2); riboflavin kinase (EC 2.7.1.26). Genes: DY262_18800 (A0A372EFB4)
  FMN + ATP + H(+) = FAD + diphosphate [RHEA:17237]
  riboflavin + ATP = FMN + ADP + H(+) [RHEA:14357]

Pathway: FAD biosynthesis (cofactor biosynthesis) in Hydrogenophaga borbori.
